One subsystem of EMBL GEMs Ralstonia mannitolilytica SN82F48, a genome-scale metabolic model of Ralstonia mannitolilytica SN82F48: 4 reactions and 4 genes.
The model file names no subsystems; reactions are grouped by the subsystem or pathway that their identifiers have in BiGG, VMH, KEGG or MetaCyc, so a group may be only a fragment of its pathway.

- H2O + 2-Methylprop-2-enoyl-CoA → (S)-3-Hydroxyisobutyryl-CoA in the cytosol. 3-hydroxyacyl-CoA dehydratase (3-hydroxyisobutyryl-CoA) (mitochondria) (EC 4.2.1.17), no gene assigned.
- H2O + Trans-2-Methylbut-2-enoyl-CoA ⇌ (S)-3-Hydroxy-2-methylbutyryl-CoA in the cytosol. 2 Methylprop 2 enoyl CoA  2 Methylbut 2 enoyl CoA (EC 4.2.1.17), encoded by TK49_RS20315.
- NAD+ + (S)-3-Hydroxy-2-methylbutyryl-CoA ⇌ H+ + NADH + 2-Methyl-3-acetoacetyl-CoA in the cytosol. 3 hydroxyacyl CoA dehydrogenase  2 Methylacetoacetyl CoA (EC 1.1.1.35), encoded by TK49_RS05435.
- CoA + 2-Methyl-3-acetoacetyl-CoA → Acetyl-CoA + Propanoyl-CoA in the cytosol. 2-Methylacetyl-CoA thiolase (EC 2.3.1.9), encoded by TK49_RS05440 or TK49_RS12200.

Genes: TK49_RS20315, TK49_RS05435, TK49_RS05440, TK49_RS12200

Subsystem: Valine, leucine and isoleucine degradation